One subsystem of phaeogem Hapterophycus canaliculatus MALE, a genome-scale metabolic model of Hapterophycus canaliculatus: 7 reactions and 575 genes (part 1 of 2).

reaction | equation | compartment | EC | gene rule | PMID
RXN-15556 | an [E1 ubiquitin-activating enzyme]-S-ubiquitinyl-L-cysteine + an [E2 ubiquitin-conjugating enzyme]-L-cysteine → an [E1 ubiquitin-activating enzyme]-L-cysteine + an [E2 ubiquitin-conjugating enzyme]-S-ubiquitinyl-L-cysteine | cytosol | - | (H_canaliculatus_M_contigs4273_1_1) or (H_canaliculatus_M_contigs10979_1_1) or (H_canaliculatus_M_contigs9089_1_1) or (H_canaliculatus_M_contigs52305_1_1) or (H_canaliculatus_M_contigs76291_1_1) or (H_canaliculatus_M_contigs31003_1_1) or (H_canaliculatus_M_contigs23001_1_1) or (H_canaliculatus_M_contigs56996_1_1 and H_canaliculatus_M_contigs55478_1_1 and H_canaliculatus_M_contigs48268_1_1) or (H_canaliculatus_M_contigs54973_1_1) or (H_canaliculatus_M_contigs4757_1_1) or (H_canaliculatus_M_contigs7132_1_1) or (H_canaliculatus_M_contigs6394_1_1) or (H_canaliculatus_M_contigs26897_1_1 and H_canaliculatus_M_contigs24177_1_1) or (H_canaliculatus_M_contigs12137_1_1) or (H_canaliculatus_M_contigs2891_3_1) or (H_canaliculatus_M_contigs20690_1_1 and H_canaliculatus_M_contigs7733_1_1) or (H_canaliculatus_M_contigs17760_1_1) or (H_canaliculatus_M_contigs34974_1_1) or (H_canaliculatus_M_contigs17638_1_1 and H_canaliculatus_M_contigs72321_1_1) or (H_canaliculatus_M_contigs68928_1_1 and H_canaliculatus_M_contigs22582_1_1 and H_canaliculatus_M_contigs44855_1_1) or (H_canaliculatus_M_contigs557_2_2) or (H_canaliculatus_M_contigs42819_1_1) or (H_canaliculatus_M_contigs44405_1_1) or (H_canaliculatus_M_contigs13953_1_1) or (H_canaliculatus_M_contigs9812_1_1) or (H_canaliculatus_M_contigs11107_1_1) or (H_canaliculatus_M_contigs51322_1_1) or (H_canaliculatus_M_contigs76291_1_1 and H_canaliculatus_M_contigs13953_1_1) or (H_canaliculatus_M_contigs10777_1_1) or (H_canaliculatus_M_contigs17844_2_1 and H_canaliculatus_M_contigs42819_1_1) or (H_canaliculatus_M_contigs26897_1_1) or (H_canaliculatus_M_contigs313_2_2) or (H_canaliculatus_M_contigs26539_1_1) or (H_canaliculatus_M_contigs27252_1_1) or (H_canaliculatus_M_contigs1162_1_1) or (H_canaliculatus_M_contigs14647_1_1) or (H_canaliculatus_M_contigs24177_1_1) or (H_canaliculatus_M_contigs40914_1_1) or (H_canaliculatus_M_contigs44855_1_1) or (H_canaliculatus_M_contigs17638_1_1) or (H_canaliculatus_M_contigs37228_2_3) or (H_canaliculatus_M_contigs54973_1_1 and H_canaliculatus_M_contigs25810_1_1) or (H_canaliculatus_M_contigs56996_1_1) or (H_canaliculatus_M_contigs22582_1_1) or (H_canaliculatus_M_contigs7980_1_1 and H_canaliculatus_M_contigs11049_1_1 and H_canaliculatus_M_contigs22155_1_1) or (H_canaliculatus_M_contigs8550_1_1) or (H_canaliculatus_M_contigs21889_1_1) or (H_canaliculatus_M_contigs51322_1_1 and H_canaliculatus_M_contigs28219_1_1 and H_canaliculatus_M_contigs52305_1_1) or (H_canaliculatus_M_contigs55478_1_1) or (H_canaliculatus_M_contigs17844_2_1) or (H_canaliculatus_M_contigs26897_1_1 and H_canaliculatus_M_contigs19893_1_2 and H_canaliculatus_M_contigs24177_1_1) or (H_canaliculatus_M_contigs72321_1_1) or (H_canaliculatus_M_contigs35964_1_1) or (H_canaliculatus_M_contigs51322_1_1 and H_canaliculatus_M_contigs28219_1_1) or (H_canaliculatus_M_contigs3743_2_1) or (H_canaliculatus_M_contigs7685_1_1) or (H_canaliculatus_M_contigs954_1_2) or (H_canaliculatus_M_contigs23080_1_1) or (H_canaliculatus_M_contigs32466_1_1) or (H_canaliculatus_M_contigs28988_1_1) or (H_canaliculatus_M_contigs56996_1_1 and H_canaliculatus_M_contigs48268_1_1) or (H_canaliculatus_M_contigs48268_1_1) or (H_canaliculatus_M_contigs27919_2_1) or (H_canaliculatus_M_contigs8665_1_1) or (H_canaliculatus_M_contigs25781_2_1 and H_canaliculatus_M_contigs64874_1_1) or (H_canaliculatus_M_contigs11709_2_1) or (H_canaliculatus_M_contigs3334_1_1) or (H_canaliculatus_M_contigs73072_1_1) or (H_canaliculatus_M_contigs41646_1_1) | -
RXN-15559 | an [E2 ubiquitin-conjugating enzyme]-S-ubiquitinyl-L-cysteine + a [HECT-type E3 ubiquitin transferase]-L-cysteine → an [E2 ubiquitin-conjugating enzyme]-L-cysteine + a [HECT-type E3 ubiquitin transferase]-S-ubiquitinyl-L-cysteine | cytosol | - | (H_canaliculatus_M_contigs33852_2_2) or (H_canaliculatus_M_contigs1981_3_2 and H_canaliculatus_M_contigs2412_2_1) or (H_canaliculatus_M_contigs11132_4_1 and H_canaliculatus_M_contigs71992_1_1) or (H_canaliculatus_M_contigs13313_1_1) or (H_canaliculatus_M_contigs1059_1_1) or (H_canaliculatus_M_contigs53871_1_1) or (H_canaliculatus_M_contigs19520_1_1) or (H_canaliculatus_M_contigs35042_1_1 and H_canaliculatus_M_contigs21511_1_1 and H_canaliculatus_M_contigs25037_1_1) or (H_canaliculatus_M_contigs18858_1_1) or (H_canaliculatus_M_contigs20576_1_1) or (H_canaliculatus_M_contigs38569_1_1 and H_canaliculatus_M_contigs61192_1_1) or (H_canaliculatus_M_contigs11128_2_1) or (H_canaliculatus_M_contigs24188_1_1) or (H_canaliculatus_M_contigs45168_1_1) or (H_canaliculatus_M_contigs7984_1_1) or (H_canaliculatus_M_contigs17009_1_1) or (H_canaliculatus_M_contigs18951_1_1) or (H_canaliculatus_M_contigs9791_1_1) or (H_canaliculatus_M_contigs45441_1_1 and H_canaliculatus_M_contigs40088_1_1) or (H_canaliculatus_M_contigs73543_1_1 and H_canaliculatus_M_contigs37448_1_1 and H_canaliculatus_M_contigs44598_1_1 and H_canaliculatus_M_contigs24336_1_1) or (H_canaliculatus_M_contigs1809_1_1) or (H_canaliculatus_M_contigs40011_1_1 and H_canaliculatus_M_contigs34566_1_1) or (H_canaliculatus_M_contigs4616_3_1) or (H_canaliculatus_M_contigs47177_1_1) or (H_canaliculatus_M_contigs1981_3_2) or (H_canaliculatus_M_contigs22512_1_1) or (H_canaliculatus_M_contigs29573_1_1) or (H_canaliculatus_M_contigs58486_1_1) or (H_canaliculatus_M_contigs8472_1_1) or (H_canaliculatus_M_contigs16315_1_1) or (H_canaliculatus_M_contigs23844_1_1) or (H_canaliculatus_M_contigs16939_2_1) or (H_canaliculatus_M_contigs6637_1_1) or (H_canaliculatus_M_contigs4616_5_1 and H_canaliculatus_M_contigs250_2_1) or (H_canaliculatus_M_contigs5157_1_1) or (H_canaliculatus_M_contigs51969_1_1) or (H_canaliculatus_M_contigs4616_5_1 and H_canaliculatus_M_contigs51977_1_1 and H_canaliculatus_M_contigs250_2_1) or (H_canaliculatus_M_contigs4491_1_1) or (H_canaliculatus_M_contigs50187_2_1 and H_canaliculatus_M_contigs54946_1_1) or (H_canaliculatus_M_contigs73543_1_1 and H_canaliculatus_M_contigs44598_1_1 and H_canaliculatus_M_contigs37448_1_1 and H_canaliculatus_M_contigs51189_1_1 and H_canaliculatus_M_contigs24336_1_1) or (H_canaliculatus_M_contigs46959_1_1) or (H_canaliculatus_M_contigs13964_2_1) or (H_canaliculatus_M_contigs69305_1_1 and H_canaliculatus_M_contigs11019_2_2) or (H_canaliculatus_M_contigs13730_1_1) or (H_canaliculatus_M_contigs78_1_1) or (H_canaliculatus_M_contigs33212_1_1) or (H_canaliculatus_M_contigs67585_1_1 and H_canaliculatus_M_contigs34436_1_1) or (H_canaliculatus_M_contigs49106_1_1) or (H_canaliculatus_M_contigs753_1_2) or (H_canaliculatus_M_contigs11128_1_1) or (H_canaliculatus_M_contigs24711_1_1) or (H_canaliculatus_M_contigs41919_1_1) or (H_canaliculatus_M_contigs55404_1_1) or (H_canaliculatus_M_contigs18771_1_1) or (H_canaliculatus_M_contigs31927_1_2) or (H_canaliculatus_M_contigs33105_1_1) or (H_canaliculatus_M_contigs33535_1_1) or (H_canaliculatus_M_contigs1439_3_2) or (H_canaliculatus_M_contigs1374_1_1) or (H_canaliculatus_M_contigs32281_1_1 and H_canaliculatus_M_contigs22877_1_1) or (H_canaliculatus_M_contigs3223_1_1 and H_canaliculatus_M_contigs10127_2_1 and H_canaliculatus_M_contigs10127_3_1) or (H_canaliculatus_M_contigs11132_4_1) or (H_canaliculatus_M_contigs33852_2_2 and H_canaliculatus_M_contigs33535_1_1) or (H_canaliculatus_M_contigs13730_1_1 and H_canaliculatus_M_contigs6657_3_1) or (H_canaliculatus_M_contigs50857_2_1 and H_canaliculatus_M_contigs63123_1_1 and H_canaliculatus_M_contigs22512_1_1) or (H_canaliculatus_M_contigs50058_1_1) or (H_canaliculatus_M_contigs816_1_1) or (H_canaliculatus_M_contigs976_2_1) or (H_canaliculatus_M_contigs2476_1_2) or (H_canaliculatus_M_contigs2783_1_1) or (H_canaliculatus_M_contigs40011_1_1 and H_canaliculatus_M_contigs43273_1_1 and H_canaliculatus_M_contigs34566_1_1) or (H_canaliculatus_M_contigs31927_1_2 and H_canaliculatus_M_contigs67585_1_1 and H_canaliculatus_M_contigs13313_1_1 and H_canaliculatus_M_contigs34436_1_1) or (H_canaliculatus_M_contigs53151_1_1) or (H_canaliculatus_M_contigs61192_1_1 and H_canaliculatus_M_contigs55404_1_1 and H_canaliculatus_M_contigs11128_2_1 and H_canaliculatus_M_contigs24711_1_1 and H_canaliculatus_M_contigs11128_1_1 and H_canaliculatus_M_contigs38569_1_1 and H_canaliculatus_M_contigs4491_1_1) or (H_canaliculatus_M_contigs32281_1_1 and H_canaliculatus_M_contigs66310_1_1 and H_canaliculatus_M_contigs17620_1_1 and H_canaliculatus_M_contigs40468_1_1 and H_canaliculatus_M_contigs63885_1_1 and H_canaliculatus_M_contigs54722_2_1 and H_canaliculatus_M_contigs22877_1_1 and H_canaliculatus_M_contigs58156_1_1) or (H_canaliculatus_M_contigs54466_1_1 and H_canaliculatus_M_contigs46959_1_1) or (H_canaliculatus_M_contigs17344_1_1) or (H_canaliculatus_M_contigs51969_1_1 and H_canaliculatus_M_contigs63123_1_1 and H_canaliculatus_M_contigs22512_1_1 and H_canaliculatus_M_contigs45221_1_1 and H_canaliculatus_M_contigs76174_1_1 and H_canaliculatus_M_contigs50857_2_1) or (H_canaliculatus_M_contigs71837_1_1 and H_canaliculatus_M_contigs17966_2_1 and H_canaliculatus_M_contigs48725_1_1) or (H_canaliculatus_M_contigs22877_1_1) or (H_canaliculatus_M_contigs8155_1_1) or (H_canaliculatus_M_contigs36496_1_1 and H_canaliculatus_M_contigs70_1_1 and H_canaliculatus_M_contigs8442_1_1) or (H_canaliculatus_M_contigs3231_1_1) or (H_canaliculatus_M_contigs51189_1_1) or (H_canaliculatus_M_contigs12909_1_1) or (H_canaliculatus_M_contigs63885_1_1) or (H_canaliculatus_M_contigs250_2_1) or (H_canaliculatus_M_contigs44715_1_1) or (H_canaliculatus_M_contigs45441_1_1 and H_canaliculatus_M_contigs68516_1_1 and H_canaliculatus_M_contigs3928_1_1 and H_canaliculatus_M_contigs16315_1_1 and H_canaliculatus_M_contigs40088_1_1) or (H_canaliculatus_M_contigs2783_1_1 and H_canaliculatus_M_contigs7984_1_1) or (H_canaliculatus_M_contigs1604_2_1) or (H_canaliculatus_M_contigs20576_1_1 and H_canaliculatus_M_contigs5157_1_1 and H_canaliculatus_M_contigs6007_1_1) or (H_canaliculatus_M_contigs37448_1_1 and H_canaliculatus_M_contigs24336_1_1) or (H_canaliculatus_M_contigs40011_1_1) or (H_canaliculatus_M_contigs9264_1_1 and H_canaliculatus_M_contigs16939_2_1) or (H_canaliculatus_M_contigs63123_1_1) or (H_canaliculatus_M_contigs44753_1_1) or (H_canaliculatus_M_contigs76174_1_1) or (H_canaliculatus_M_contigs47813_1_1) or (H_canaliculatus_M_contigs5157_1_1 and H_canaliculatus_M_contigs6007_1_1) or (H_canaliculatus_M_contigs46099_1_1) or (H_canaliculatus_M_contigs6358_1_1 and H_canaliculatus_M_contigs17599_1_1) or (H_canaliculatus_M_contigs38656_1_1) or (H_canaliculatus_M_contigs4857_1_2) or (H_canaliculatus_M_contigs11167_1_1) or (H_canaliculatus_M_contigs32160_1_1) or (H_canaliculatus_M_contigs48165_1_1 and H_canaliculatus_M_contigs44715_1_1) or (H_canaliculatus_M_contigs69305_1_1) or (H_canaliculatus_M_contigs12909_1_1 and H_canaliculatus_M_contigs47177_1_1) or (H_canaliculatus_M_contigs3928_1_1) or (H_canaliculatus_M_contigs7621_1_1) or (H_canaliculatus_M_contigs47967_1_1 and H_canaliculatus_M_contigs44753_1_1) or (H_canaliculatus_M_contigs67585_1_1 and H_canaliculatus_M_contigs13313_1_1 and H_canaliculatus_M_contigs34436_1_1) or (H_canaliculatus_M_contigs8436_1_2) or (H_canaliculatus_M_contigs6657_3_1) or (H_canaliculatus_M_contigs55404_1_1 and H_canaliculatus_M_contigs4491_1_1) or (H_canaliculatus_M_contigs13570_1_1) or (H_canaliculatus_M_contigs6912_1_1 and H_canaliculatus_M_contigs9264_1_1 and H_canaliculatus_M_contigs16939_2_1) or (H_canaliculatus_M_contigs78_1_1 and H_canaliculatus_M_contigs78_2_1) or (H_canaliculatus_M_contigs21511_1_1 and H_canaliculatus_M_contigs25037_1_1) or (H_canaliculatus_M_contigs37448_1_1) or (H_canaliculatus_M_contigs54946_1_1) or (H_canaliculatus_M_contigs59473_1_1) or (H_canaliculatus_M_contigs4801_1_1) or (H_canaliculatus_M_contigs58486_1_1 and H_canaliculatus_M_contigs46806_1_1) or (H_canaliculatus_M_contigs63123_1_1 and H_canaliculatus_M_contigs22512_1_1) or (H_canaliculatus_M_contigs6912_1_1) or (H_canaliculatus_M_contigs7949_1_1) or (H_canaliculatus_M_contigs4043_1_1) or (H_canaliculatus_M_contigs32100_1_1) or (H_canaliculatus_M_contigs6341_1_1) or (H_canaliculatus_M_contigs1439_4_1) or (H_canaliculatus_M_contigs17220_1_1) or (H_canaliculatus_M_contigs2412_2_1) or (H_canaliculatus_M_contigs38569_1_1 and H_canaliculatus_M_contigs11128_2_1 and H_canaliculatus_M_contigs61192_1_1) or (H_canaliculatus_M_contigs51977_1_1) or (H_canaliculatus_M_contigs68824_1_1) or (H_canaliculatus_M_contigs41193_1_1) or (H_canaliculatus_M_contigs3660_2_1) or (H_canaliculatus_M_contigs56534_1_1) or (H_canaliculatus_M_contigs35042_1_1 and H_canaliculatus_M_contigs21511_1_1 and H_canaliculatus_M_contigs68167_1_1 and H_canaliculatus_M_contigs25037_1_1) or (H_canaliculatus_M_contigs73543_1_1) or (H_canaliculatus_M_contigs6358_1_1) or (H_canaliculatus_M_contigs38335_1_1) or (H_canaliculatus_M_contigs5666_1_1) or (H_canaliculatus_M_contigs46749_1_1) or (H_canaliculatus_M_contigs22806_1_1) or (H_canaliculatus_M_contigs40468_1_1) or (H_canaliculatus_M_contigs14871_1_1) or (H_canaliculatus_M_contigs2792_1_1) or (H_canaliculatus_M_contigs32281_1_1 and H_canaliculatus_M_contigs40468_1_1 and H_canaliculatus_M_contigs63885_1_1 and H_canaliculatus_M_contigs22877_1_1) or (H_canaliculatus_M_contigs9962_1_1) or (H_canaliculatus_M_contigs4857_1_2 and H_canaliculatus_M_contigs151_1_2) or (H_canaliculatus_M_contigs70_1_1) or (H_canaliculatus_M_contigs4853_1_1 and H_canaliculatus_M_contigs38669_1_1) or (H_canaliculatus_M_contigs5665_1_1) or (H_canaliculatus_M_contigs15368_1_1) or (H_canaliculatus_M_contigs40088_1_1) or (H_canaliculatus_M_contigs69959_1_1) or (H_canaliculatus_M_contigs46955_1_1) or (H_canaliculatus_M_contigs24326_1_1) or (H_canaliculatus_M_contigs38569_1_1) or (H_canaliculatus_M_contigs17966_1_1) or (H_canaliculatus_M_contigs60172_1_1) or (H_canaliculatus_M_contigs38276_1_1) or (H_canaliculatus_M_contigs34092_1_1) or (H_canaliculatus_M_contigs28048_1_1) or (H_canaliculatus_M_contigs21423_1_1) or (H_canaliculatus_M_contigs4043_2_1) or (H_canaliculatus_M_contigs32203_1_1) | -
RXN-15560 | a [protein]-L-lysine + a [HECT-type E3 ubiquitin transferase]-S-ubiquitinyl-L-cysteine → a [HECT-type E3 ubiquitin transferase]-L-cysteine + a [protein]-N6-monoubiquitinyl-L-lysine + H+ | cytosol | - | (H_canaliculatus_M_contigs17009_1_1) or (H_canaliculatus_M_contigs47177_1_1) or (H_canaliculatus_M_contigs13313_1_1) or (H_canaliculatus_M_contigs11128_2_1) or (H_canaliculatus_M_contigs1981_3_2) or (H_canaliculatus_M_contigs22512_1_1) or (H_canaliculatus_M_contigs29573_1_1) or (H_canaliculatus_M_contigs58486_1_1) or (H_canaliculatus_M_contigs19520_1_1) or (H_canaliculatus_M_contigs8472_1_1) or (H_canaliculatus_M_contigs16315_1_1) or (H_canaliculatus_M_contigs9791_1_1) or (H_canaliculatus_M_contigs11132_4_1 and H_canaliculatus_M_contigs71992_1_1) or (H_canaliculatus_M_contigs73543_1_1 and H_canaliculatus_M_contigs37448_1_1 and H_canaliculatus_M_contigs44598_1_1 and H_canaliculatus_M_contigs24336_1_1) or (H_canaliculatus_M_contigs53871_1_1) or (H_canaliculatus_M_contigs33852_2_2) or (H_canaliculatus_M_contigs23844_1_1) or (H_canaliculatus_M_contigs16939_2_1) or (H_canaliculatus_M_contigs6637_1_1) or (H_canaliculatus_M_contigs4616_5_1 and H_canaliculatus_M_contigs250_2_1) or (H_canaliculatus_M_contigs5157_1_1) or (H_canaliculatus_M_contigs51969_1_1) or (H_canaliculatus_M_contigs4616_5_1 and H_canaliculatus_M_contigs51977_1_1 and H_canaliculatus_M_contigs250_2_1) or (H_canaliculatus_M_contigs4491_1_1) or (H_canaliculatus_M_contigs38569_1_1 and H_canaliculatus_M_contigs61192_1_1) or (H_canaliculatus_M_contigs1059_1_1) or (H_canaliculatus_M_contigs50187_2_1 and H_canaliculatus_M_contigs54946_1_1) or (H_canaliculatus_M_contigs73543_1_1 and H_canaliculatus_M_contigs44598_1_1 and H_canaliculatus_M_contigs37448_1_1 and H_canaliculatus_M_contigs51189_1_1 and H_canaliculatus_M_contigs24336_1_1) or (H_canaliculatus_M_contigs46959_1_1) or (H_canaliculatus_M_contigs24188_1_1) or (H_canaliculatus_M_contigs13964_2_1) or (H_canaliculatus_M_contigs69305_1_1 and H_canaliculatus_M_contigs11019_2_2) or (H_canaliculatus_M_contigs13730_1_1) or (H_canaliculatus_M_contigs78_1_1) or (H_canaliculatus_M_contigs33212_1_1) or (H_canaliculatus_M_contigs1981_3_2 and H_canaliculatus_M_contigs2412_2_1) or (H_canaliculatus_M_contigs67585_1_1 and H_canaliculatus_M_contigs34436_1_1) or (H_canaliculatus_M_contigs49106_1_1) or (H_canaliculatus_M_contigs753_1_2) or (H_canaliculatus_M_contigs11128_1_1) or (H_canaliculatus_M_contigs20576_1_1) or (H_canaliculatus_M_contigs24711_1_1) or (H_canaliculatus_M_contigs18858_1_1) or (H_canaliculatus_M_contigs41919_1_1) or (H_canaliculatus_M_contigs45441_1_1 and H_canaliculatus_M_contigs40088_1_1) or (H_canaliculatus_M_contigs55404_1_1) or (H_canaliculatus_M_contigs18771_1_1) or (H_canaliculatus_M_contigs31927_1_2) or (H_canaliculatus_M_contigs33105_1_1) or (H_canaliculatus_M_contigs33535_1_1) or (H_canaliculatus_M_contigs1439_3_2) or (H_canaliculatus_M_contigs1374_1_1) or (H_canaliculatus_M_contigs32281_1_1 and H_canaliculatus_M_contigs22877_1_1) or (H_canaliculatus_M_contigs3223_1_1 and H_canaliculatus_M_contigs10127_2_1 and H_canaliculatus_M_contigs10127_3_1) or (H_canaliculatus_M_contigs11132_4_1) or (H_canaliculatus_M_contigs33852_2_2 and H_canaliculatus_M_contigs33535_1_1) or (H_canaliculatus_M_contigs13730_1_1 and H_canaliculatus_M_contigs6657_3_1) or (H_canaliculatus_M_contigs50857_2_1 and H_canaliculatus_M_contigs63123_1_1 and H_canaliculatus_M_contigs22512_1_1) or (H_canaliculatus_M_contigs50058_1_1) or (H_canaliculatus_M_contigs816_1_1) or (H_canaliculatus_M_contigs976_2_1) or (H_canaliculatus_M_contigs2476_1_2) or (H_canaliculatus_M_contigs2783_1_1) or (H_canaliculatus_M_contigs40011_1_1 and H_canaliculatus_M_contigs43273_1_1 and H_canaliculatus_M_contigs34566_1_1) or (H_canaliculatus_M_contigs31927_1_2 and H_canaliculatus_M_contigs67585_1_1 and H_canaliculatus_M_contigs13313_1_1 and H_canaliculatus_M_contigs34436_1_1) or (H_canaliculatus_M_contigs53151_1_1) or (H_canaliculatus_M_contigs61192_1_1 and H_canaliculatus_M_contigs55404_1_1 and H_canaliculatus_M_contigs11128_2_1 and H_canaliculatus_M_contigs24711_1_1 and H_canaliculatus_M_contigs11128_1_1 and H_canaliculatus_M_contigs38569_1_1 and H_canaliculatus_M_contigs4491_1_1) or (H_canaliculatus_M_contigs32281_1_1 and H_canaliculatus_M_contigs66310_1_1 and H_canaliculatus_M_contigs17620_1_1 and H_canaliculatus_M_contigs40468_1_1 and H_canaliculatus_M_contigs63885_1_1 and H_canaliculatus_M_contigs54722_2_1 and H_canaliculatus_M_contigs22877_1_1 and H_canaliculatus_M_contigs58156_1_1) or (H_canaliculatus_M_contigs54466_1_1 and H_canaliculatus_M_contigs46959_1_1) or (H_canaliculatus_M_contigs17344_1_1) or (H_canaliculatus_M_contigs51969_1_1 and H_canaliculatus_M_contigs63123_1_1 and H_canaliculatus_M_contigs22512_1_1 and H_canaliculatus_M_contigs45221_1_1 and H_canaliculatus_M_contigs76174_1_1 and H_canaliculatus_M_contigs50857_2_1) or (H_canaliculatus_M_contigs2783_1_1 and H_canaliculatus_M_contigs7984_1_1) or (H_canaliculatus_M_contigs1604_2_1) or (H_canaliculatus_M_contigs20576_1_1 and H_canaliculatus_M_contigs5157_1_1 and H_canaliculatus_M_contigs6007_1_1) or (H_canaliculatus_M_contigs37448_1_1 and H_canaliculatus_M_contigs24336_1_1) or (H_canaliculatus_M_contigs40011_1_1) or (H_canaliculatus_M_contigs18951_1_1) or (H_canaliculatus_M_contigs9264_1_1 and H_canaliculatus_M_contigs16939_2_1) or (H_canaliculatus_M_contigs63123_1_1) or (H_canaliculatus_M_contigs250_2_1) or (H_canaliculatus_M_contigs22877_1_1) or (H_canaliculatus_M_contigs51189_1_1) or (H_canaliculatus_M_contigs12909_1_1) or (H_canaliculatus_M_contigs63885_1_1) or (H_canaliculatus_M_contigs44715_1_1) or (H_canaliculatus_M_contigs45441_1_1 and H_canaliculatus_M_contigs68516_1_1 and H_canaliculatus_M_contigs3928_1_1 and H_canaliculatus_M_contigs16315_1_1 and H_canaliculatus_M_contigs40088_1_1) or (H_canaliculatus_M_contigs44753_1_1) or (H_canaliculatus_M_contigs8155_1_1) or (H_canaliculatus_M_contigs76174_1_1) or (H_canaliculatus_M_contigs47813_1_1) or (H_canaliculatus_M_contigs5157_1_1 and H_canaliculatus_M_contigs6007_1_1) or (H_canaliculatus_M_contigs71837_1_1 and H_canaliculatus_M_contigs17966_2_1 and H_canaliculatus_M_contigs48725_1_1) or (H_canaliculatus_M_contigs4616_3_1) or (H_canaliculatus_M_contigs40011_1_1 and H_canaliculatus_M_contigs34566_1_1) or (H_canaliculatus_M_contigs36496_1_1 and H_canaliculatus_M_contigs70_1_1 and H_canaliculatus_M_contigs8442_1_1) or (H_canaliculatus_M_contigs3231_1_1) or (H_canaliculatus_M_contigs46099_1_1) or (H_canaliculatus_M_contigs6358_1_1 and H_canaliculatus_M_contigs17599_1_1) or (H_canaliculatus_M_contigs38656_1_1) or (H_canaliculatus_M_contigs4857_1_2) or (H_canaliculatus_M_contigs11167_1_1) or (H_canaliculatus_M_contigs32160_1_1) or (H_canaliculatus_M_contigs48165_1_1 and H_canaliculatus_M_contigs44715_1_1) or (H_canaliculatus_M_contigs69305_1_1) or (H_canaliculatus_M_contigs12909_1_1 and H_canaliculatus_M_contigs47177_1_1) or (H_canaliculatus_M_contigs3928_1_1) or (H_canaliculatus_M_contigs7621_1_1) or (H_canaliculatus_M_contigs47967_1_1 and H_canaliculatus_M_contigs44753_1_1) or (H_canaliculatus_M_contigs67585_1_1 and H_canaliculatus_M_contigs13313_1_1 and H_canaliculatus_M_contigs34436_1_1) or (H_canaliculatus_M_contigs8436_1_2) or (H_canaliculatus_M_contigs6657_3_1) or (H_canaliculatus_M_contigs55404_1_1 and H_canaliculatus_M_contigs4491_1_1) or (H_canaliculatus_M_contigs13570_1_1) or (H_canaliculatus_M_contigs6912_1_1 and H_canaliculatus_M_contigs9264_1_1 and H_canaliculatus_M_contigs16939_2_1) or (H_canaliculatus_M_contigs7984_1_1) or (H_canaliculatus_M_contigs78_1_1 and H_canaliculatus_M_contigs78_2_1) or (H_canaliculatus_M_contigs21511_1_1 and H_canaliculatus_M_contigs25037_1_1) or (H_canaliculatus_M_contigs1809_1_1) or (H_canaliculatus_M_contigs37448_1_1) or (H_canaliculatus_M_contigs35042_1_1 and H_canaliculatus_M_contigs21511_1_1 and H_canaliculatus_M_contigs25037_1_1) or (H_canaliculatus_M_contigs54946_1_1) or (H_canaliculatus_M_contigs59473_1_1) or (H_canaliculatus_M_contigs4801_1_1) or (H_canaliculatus_M_contigs58486_1_1 and H_canaliculatus_M_contigs46806_1_1) or (H_canaliculatus_M_contigs63123_1_1 and H_canaliculatus_M_contigs22512_1_1) or (H_canaliculatus_M_contigs6912_1_1) or (H_canaliculatus_M_contigs7949_1_1) or (H_canaliculatus_M_contigs4043_1_1) or (H_canaliculatus_M_contigs32100_1_1) or (H_canaliculatus_M_contigs6341_1_1) or (H_canaliculatus_M_contigs1439_4_1) or (H_canaliculatus_M_contigs17220_1_1) or (H_canaliculatus_M_contigs2412_2_1) or (H_canaliculatus_M_contigs38569_1_1 and H_canaliculatus_M_contigs11128_2_1 and H_canaliculatus_M_contigs61192_1_1) or (H_canaliculatus_M_contigs51977_1_1) or (H_canaliculatus_M_contigs68824_1_1) or (H_canaliculatus_M_contigs41193_1_1) or (H_canaliculatus_M_contigs3660_2_1) or (H_canaliculatus_M_contigs56534_1_1) or (H_canaliculatus_M_contigs35042_1_1 and H_canaliculatus_M_contigs21511_1_1 and H_canaliculatus_M_contigs68167_1_1 and H_canaliculatus_M_contigs25037_1_1) or (H_canaliculatus_M_contigs73543_1_1) or (H_canaliculatus_M_contigs6358_1_1) or (H_canaliculatus_M_contigs38335_1_1) or (H_canaliculatus_M_contigs5666_1_1) or (H_canaliculatus_M_contigs46749_1_1) or (H_canaliculatus_M_contigs22806_1_1) or (H_canaliculatus_M_contigs40468_1_1) or (H_canaliculatus_M_contigs14871_1_1) or (H_canaliculatus_M_contigs2792_1_1) or (H_canaliculatus_M_contigs32281_1_1 and H_canaliculatus_M_contigs40468_1_1 and H_canaliculatus_M_contigs63885_1_1 and H_canaliculatus_M_contigs22877_1_1) or (H_canaliculatus_M_contigs9962_1_1) or (H_canaliculatus_M_contigs4857_1_2 and H_canaliculatus_M_contigs151_1_2) or (H_canaliculatus_M_contigs70_1_1) or (H_canaliculatus_M_contigs4853_1_1 and H_canaliculatus_M_contigs38669_1_1) or (H_canaliculatus_M_contigs5665_1_1) or (H_canaliculatus_M_contigs15368_1_1) or (H_canaliculatus_M_contigs40088_1_1) or (H_canaliculatus_M_contigs69959_1_1) or (H_canaliculatus_M_contigs46955_1_1) or (H_canaliculatus_M_contigs24326_1_1) or (H_canaliculatus_M_contigs38569_1_1) or (H_canaliculatus_M_contigs45168_1_1) or (H_canaliculatus_M_contigs17966_1_1) or (H_canaliculatus_M_contigs60172_1_1) or (H_canaliculatus_M_contigs38276_1_1) or (H_canaliculatus_M_contigs34092_1_1) or (H_canaliculatus_M_contigs28048_1_1) or (H_canaliculatus_M_contigs21423_1_1) or (H_canaliculatus_M_contigs4043_2_1) or (H_canaliculatus_M_contigs32203_1_1) | -

Subsystem: protein ubiquitination